1-deoxy-D-xylulose 5-phosphate biosynthesis in Buttiauxella warmboldiae

Class: Metabolic intermediate biosynthesis. Proteins placed by automatic annotation (unreviewed entries).

Sub-pathway: 1-deoxy-D-xylulose 5-phosphate from D-glyceraldehyde 3-phosphate and pyruvate
Step 1 of 1: 1-deoxy-D-xylulose-5-phosphate synthase (EC 2.2.1.7). Genes: dxs (EHN07_16660, A0A3N5D3Z6)
  D-glyceraldehyde 3-phosphate + pyruvate + H(+) = 1-deoxy-D-xylulose 5-phosphate + CO2 [RHEA:12605]
